UDP-N-acetyl-alpha-D-glucosamine biosynthesis in Bradyrhizobium hipponense

Class: Nucleotide-sugar biosynthesis. Proteins placed by automatic annotation (unreviewed entries).

Sub-pathway: UDP-N-acetyl-alpha-D-glucosamine from N-acetyl-alpha-D-glucosamine 1-phosphate
Step 1 of 1: UDP-N-acetylglucosamine diphosphorylase (EC 2.7.7.23); glucosamine-1-phosphate N-acetyltransferase (EC 2.3.1.157). Genes: glmU (FXV83_22235, A0A5S4YJS6)
  N-acetyl-alpha-D-glucosamine 1-phosphate + UTP + H(+) = UDP-N-acetyl-alpha-D-glucosamine + diphosphate [RHEA:13509]
  alpha-D-glucosamine 1-phosphate + acetyl-CoA = N-acetyl-alpha-D-glucosamine 1-phosphate + CoA + H(+) [RHEA:13725]
